Gluconeogenesis in Porphyromonas catoniae ATCC 51270

Class: Carbohydrate biosynthesis. Proteins placed by automatic annotation (unreviewed entries).

Member: fructose-bisphosphatase (EC 3.1.3.11). Genes: fbp (HMPREF0636_0017, Z4WXC4)
  beta-D-fructose 1,6-bisphosphate + H2O = beta-D-fructose 6-phosphate + phosphate [RHEA:11064]
Member: glucose-6-phosphate isomerase (EC 5.3.1.9). Genes: pgi (HMPREF0636_0010, Z4WY49)
  alpha-D-glucose 6-phosphate = beta-D-fructose 6-phosphate [RHEA:11816]
Member: triose-phosphate isomerase (EC 5.3.1.1). Genes: tpiA (HMPREF0636_1137, Z4WZP4)
  D-glyceraldehyde 3-phosphate = dihydroxyacetone phosphate [RHEA:18585]
